MapMan bin: RNA processing > pre-mRNA splicing > spliceosome assembly and disassembly > RNA helicase activities > RNA helicase (Prp5)
Species: Acer truncatum
Database: MapMan bin assignment (PLAZA 5.0)
Identifier: 16.2.7.1.2
Parent bin: RNA processing > pre-mRNA splicing > spliceosome assembly and disassembly > RNA helicase activities

Genes assigned to this bin (1):
- Atru.chr13.40
